Organism: Cervus elaphus hippelaphus. Proteins placed by automatic annotation (unreviewed entries).

Sub-pathway: 5-amino-1-(5-phospho-D-ribosyl)imidazole from N(2)-formyl-N(1)-(5-phospho-D-ribosyl)glycinamide
Step 2 of 2: phosphoribosylformylglycinamidine cyclo-ligase (EC 6.3.3.1); phosphoribosylamine--glycine ligase (EC 6.3.4.13); phosphoribosylglycinamide formyltransferase 1 (EC 2.1.2.2). Genes: Celaphus_00019416 (A0A212C3C5)
  2-formamido-N(1)-(5-O-phospho-beta-D-ribosyl)acetamidine + ATP = 5-amino-1-(5-phospho-beta-D-ribosyl)imidazole + ADP + phosphate + H(+) [RHEA:23032]
  5-phospho-beta-D-ribosylamine + glycine + ATP = N(1)-(5-phospho-beta-D-ribosyl)glycinamide + ADP + phosphate + H(+) [RHEA:17453]
  N(1)-(5-phospho-beta-D-ribosyl)glycinamide + (6R)-10-formyltetrahydrofolate = N(2)-formyl-N(1)-(5-phospho-beta-D-ribosyl)glycinamide + (6S)-5,6,7,8-tetrahydrofolate + H(+) [RHEA:15053]

Sub-pathway: 5-amino-1-(5-phospho-D-ribosyl)imidazole-4-carboxamide from 5-amino-1-(5-phospho-D-ribosyl)imidazole-4-carboxylate
Step 1 of 2: phosphoribosylaminoimidazolesuccinocarboxamide synthase (EC 6.3.2.6); phosphoribosylaminoimidazole carboxylase (EC 4.1.1.21). Genes: Celaphus_00017485 (A0A212D5V3)
  5-amino-1-(5-phospho-D-ribosyl)imidazole-4-carboxylate + L-aspartate + ATP = (2S)-2-[5-amino-1-(5-phospho-beta-D-ribosyl)imidazole-4-carboxamido]succinate + ADP + phosphate + 2 H(+) [RHEA:22628]
  5-amino-1-(5-phospho-D-ribosyl)imidazole-4-carboxylate + H(+) = 5-amino-1-(5-phospho-beta-D-ribosyl)imidazole + CO2 [RHEA:10792]
Step 2 of 2: adenylosuccinate lyase (EC 4.3.2.2). Genes: Celaphus_00013773 (A0A212CDG6)
  (2S)-2-[5-amino-1-(5-phospho-beta-D-ribosyl)imidazole-4-carboxamido]succinate = 5-amino-1-(5-phospho-beta-D-ribosyl)imidazole-4-carboxamide + fumarate [RHEA:23920]
  N(6)-(1,2-dicarboxyethyl)-AMP = fumarate + AMP [RHEA:16853]

Sub-pathway: IMP from 5-formamido-1-(5-phospho-D-ribosyl)imidazole-4-carboxamide
Step 1 of 1: IMP cyclohydrolase (EC 3.5.4.10); phosphoribosylaminoimidazolecarboxamide formyltransferase (EC 2.1.2.3). Genes: Celaphus_00015079 (A0A212D367)
  IMP + H2O = 5-formamido-1-(5-phospho-D-ribosyl)imidazole-4-carboxamide [RHEA:18445]
  (6R)-10-formyltetrahydrofolate + 5-amino-1-(5-phospho-beta-D-ribosyl)imidazole-4-carboxamide = 5-formamido-1-(5-phospho-D-ribosyl)imidazole-4-carboxamide + (6S)-5,6,7,8-tetrahydrofolate [RHEA:22192]
  10-formyldihydrofolate + 5-amino-1-(5-phospho-beta-D-ribosyl)imidazole-4-carboxamide = 5-formamido-1-(5-phospho-D-ribosyl)imidazole-4-carboxamide + 7,8-dihydrofolate [RHEA:59144]

Not placed at a step:
Other members. Genes: Celaphus_00001006 (A0A212DAF5)

Pathway: IMP biosynthesis via de novo pathway (purine metabolism) in Cervus elaphus hippelaphus.
